Lipoprotein biosynthesis (signal peptide cleavage) in Actinomyces respiraculi

Class: Protein modification. Proteins placed by automatic annotation (unreviewed entries).

Other members. Genes: lspA (ID810_05090, A0A7T0LM19)
